# Amino acid metabolism > degradation > aromatic amino acid > tyrosine > homogentisate dioxygenase

Organism: Carpinus fangiana
Source: MapMan bin assignment (PLAZA 5.0)

Genes assigned to this bin (1):
- Cfa019614

Identifier: 4.2.8.4.2
Parent bin: Amino acid metabolism > degradation > aromatic amino acid > tyrosine
